DNA replication in Streptococcus gwangjuensis

Class: Genetic information processing. Proteins placed by automatic annotation (unreviewed entries).

Member: ribonucleoside-diphosphate reductase (EC 1.17.4.1). Genes: nrdE (D7D53_04665, A0A387B0F5), nrdF (D7D53_04670, A0A387B236)
  a 2'-deoxyribonucleoside 5'-diphosphate + [thioredoxin]-disulfide + H2O = a ribonucleoside 5'-diphosphate + [thioredoxin]-dithiol [RHEA:23252]
